# Protein translocation > nucleus > nucleocytoplasmic transport > nuclear pore complex (NPC) > cytoplasmic filaments > nucleoporin (NUP214)

Organism: Triticum turgidum
Source: MapMan bin assignment (PLAZA 5.0)

Genes assigned to this bin (4):
TRITD2Bv1G034320, TRITD2Av1G022790, TRITD2Av1G026440, TRITD2Av1G022800

Identifier: 23.5.1.1.7.1
Parent bin: Protein translocation > nucleus > nucleocytoplasmic transport > nuclear pore complex (NPC) > cytoplasmic filaments
